Organism: Mus musculus (translated from human by orthology)

Regulation collected from pathway and interaction resources:
- Signalling regulators without a cited paper, each activates [this gene product]: Ctsb, Ctsh, H2-DMa, Lgmn, Vip [KEGG]
- Foxa1 (Hepatocyte nuclear factor 3-alpha) regulates transcription of [this gene product] [JASPAR, PAZAR, DoRothEA confidence C; PMID 21572391]
- Foxp3 (Forkhead box protein P3) regulates transcription of [this gene product] [HTRIdb; PMID 20554955]

Target: Gcnt2
Identifier: Q6T5E4